# Nutrient uptake > sulfur assimilation > sulfate assimilation > adenosine phosphosulfate kinase (APK)

Organism: Panicum hallii
Source: MapMan bin assignment (PLAZA 5.0)

Genes assigned to this bin (3):
- Pahal.8G240400
- Pahal.2G420400
- Pahal.9G563700

Identifier: 25.2.1.2
Parent bin: Nutrient uptake > sulfur assimilation > sulfate assimilation
